Organism: Cereibacter sphaeroides 2.4.1. Proteins placed by automatic annotation (unreviewed entries).

Sub-pathway: (S)-tetrahydrodipicolinate from L-aspartate
Step 1 of 4: aspartate kinase (EC 2.7.2.4). Genes: RSP_1849 (Q3J5D6)
  L-aspartate + ATP = 4-phospho-L-aspartate + ADP [RHEA:23776]
Step 2 of 4: aspartate-semialdehyde dehydrogenase (EC 1.2.1.11). Genes: asd (RSP_1376, Q3IY28)
  L-aspartate 4-semialdehyde + phosphate + NADP(+) = 4-phospho-L-aspartate + NADPH + H(+) [RHEA:24284]
Step 3 of 4: 4-hydroxy-tetrahydrodipicolinate synthase (EC 4.3.3.7). Genes: dapA (RSP_0882, Q3IZG9)
  L-aspartate 4-semialdehyde + pyruvate = (2S,4S)-4-hydroxy-2,3,4,5-tetrahydrodipicolinate + H2O + H(+) [RHEA:34171]

Sub-pathway: L-lysine from DL-2,6-diaminopimelate
Step 1 of 1: diaminopimelate decarboxylase (EC 4.1.1.20). Genes: lysA (RSP_0729, Q3IZX9)
  meso-2,6-diaminopimelate + H(+) = L-lysine + CO2 [RHEA:15101]

Sub-pathway: LL-2,6-diaminopimelate from (S)-tetrahydrodipicolinate (succinylase route)
Step 3 of 3: succinyl-diaminopimelate desuccinylase (EC 3.5.1.18). Genes: RSP_1758 (Q3J5M9)
  N-succinyl-(2S,6S)-2,6-diaminopimelate + H2O = (2S,6S)-2,6-diaminopimelate + succinate [RHEA:22608]

Pathway: L-lysine biosynthesis via DAP pathway (amino-acid biosynthesis) in Cereibacter sphaeroides 2.4.1.
